Path2Models BMID000000141575: Benzoate degradation
Organism: Drosophila mojavensis
2 reactions and 4 genes.
The model assigns no subsystems; reactions are grouped by the KEGG pathway of their KEGG reaction, so a group may be only a fragment of its pathway. Arrows are two-way because the pipeline did not curate directions.

1. (S)-3-Hydroxybutanoyl-CoA hydro-lyase, EC 4.2.1.-, 4.2.1.116, 4.2.1.17, 4.2.1.55
   H2O + crotonoyl-CoA(4-) ⇌ (S)-3-hydroxybutanoyl-CoA(4-)  (intracellular)
   Genes: Mtpalpha or Echs1

2. Acetyl-CoA:acetyl-CoA C-acetyltransferase, EC 2.3.1.16, 2.3.1.9
   CoA + acetoacetyl-CoA(4-) ⇌ 2 acetyl-CoA(4-)  (intracellular)
   Genes: Acat2 or Acat1